Organism: Kordiimonas lacus. Proteins placed by automatic annotation (unreviewed entries).

Sub-pathway: 5-phospho-alpha-D-ribose 1-diphosphate from D-ribose 5-phosphate (route I)
Step 1 of 1: ribose-phosphate diphosphokinase (EC 2.7.6.1). Genes: prs (SAMN04488071_3564, A0A1G7F0B0)
  D-ribose 5-phosphate + ATP = 5-phospho-alpha-D-ribose 1-diphosphate + AMP + H(+) [RHEA:15609]

Not placed at a step:
Member: phosphopentomutase (EC 5.4.2.7). Genes: deoB (SAMN04488071_2429, A0A1G7BAB4)
  alpha-D-ribose 1-phosphate = D-ribose 5-phosphate [RHEA:18793]
  2-deoxy-alpha-D-ribose 1-phosphate = 2-deoxy-D-ribose 5-phosphate [RHEA:27658]

Pathway: 5-phospho-alpha-D-ribose 1-diphosphate biosynthesis (metabolic intermediate biosynthesis) in Kordiimonas lacus.
